L-valine biosynthesis in Priestia megaterium NBRC 15308 = ATCC 14581

Class: Amino-acid biosynthesis. Proteins placed by automatic annotation (unreviewed entries).

Sub-pathway: L-valine from pyruvate
Step 1 of 4: acetolactate synthase (EC 2.2.1.6). Genes: ilvN (BG04_1690, A0A0B6AKJ7), ilvB (BG04_1691, A0A0B6ALG4)
  2 pyruvate + H(+) = (2S)-2-acetolactate + CO2 [RHEA:25249]
Step 2 of 4: ketol-acid reductoisomerase (NADP(+)) (EC 1.1.1.86); ketol-acid reductoisomerase [NAD(P)(+)] (EC 1.1.1.383). Genes: ilvC (BG04_1689, A0A0B6AX74)
  (2R)-2,3-dihydroxy-3-methylbutanoate + NADP(+) = (2S)-2-acetolactate + NADPH + H(+) [RHEA:22068]
  (2R,3R)-2,3-dihydroxy-3-methylpentanoate + NADP(+) = (S)-2-ethyl-2-hydroxy-3-oxobutanoate + NADPH + H(+) [RHEA:13493]
Step 3 of 4: dihydroxy-acid dehydratase (EC 4.2.1.9). Genes: ilvD (BG04_4957, A0A0B6AKN3)
  (2R)-2,3-dihydroxy-3-methylbutanoate = 3-methyl-2-oxobutanoate + H2O [RHEA:24809]
  (2R,3R)-2,3-dihydroxy-3-methylpentanoate = (S)-3-methyl-2-oxopentanoate + H2O [RHEA:27694]
Step 4 of 4: branched-chain-amino-acid transaminase (EC 2.6.1.42). Genes: ilvE (BG04_4964, A0A0B6AH93)
  L-isoleucine + 2-oxoglutarate = (S)-3-methyl-2-oxopentanoate + L-glutamate [RHEA:24801]
  L-valine + 2-oxoglutarate = 3-methyl-2-oxobutanoate + L-glutamate [RHEA:24813]
  L-leucine + 2-oxoglutarate = 4-methyl-2-oxopentanoate + L-glutamate [RHEA:18321]
